A KEGG organism pathway
Organism: Mycolicibacterium mageritense (Prokaryotes > Bacteria > Actinomycetota > Mycolicibacterium)
Projected from a reference pathway through KEGG orthologs, so not all of it need apply to this organism.

## Reactions
- L-Selenocysteine => L-Alanine + Hydrogen selenide. L-Selenocysteine + Reduced acceptor <=> Hydrogen selenide + L-Alanine + Acceptor (R03599, EC 4.4.1.16). Catalysed by cysteine desulfurase / selenocysteine lyase: csd (MMAGJ_61420), MMAGJ_75830.
- Hydrogen selenide => Selenophosphoric acid. ATP + Hydrogen selenide + H2O <=> AMP + Selenophosphoric acid + Orthophosphate (R03595, EC 2.7.9.3). Catalysed by selenide, water dikinase: selD (MMAGJ_34520).
- L-Seryl-tRNA(Sec) + Selenophosphoric acid => L-Selenocysteinyl-tRNA(Sec). L-Seryl-tRNA(Sec) + Selenophosphoric acid <=> L-Selenocysteinyl-tRNA(Sec) + Orthophosphate (R08219, EC 2.9.1.1). Catalysed by L-seryl-tRNA(Ser) seleniumtransferase: selA (MMAGJ_34530).
- Selenate => Adenylyl selenate. ATP + Selenate <=> Diphosphate + Adenylyl selenate (R04929, EC 2.7.7.4). Catalysed by bifunctional enzyme CysN/CysC: cysNC (MMAGJ_02600), MMAGJ_14770; sulfate adenylyltransferase subunit 2: cysD (MMAGJ_02610), MMAGJ_14760.
- Se-Methyl-L-selenocysteine => Methaneselenol. Se-Methyl-L-selenocysteine + H2O <=> Pyruvate + Ammonia + Methaneselenol (R09366, EC 4.4.1.1). Catalysed by cystathionine gamma-lyase: MMAGJ_53770.
- L-Selenocysteine => L-Selenocystathionine. O-Phosphorylhomoserine + L-Selenocysteine <=> L-Selenocystathionine + Orthophosphate (R04944, EC 2.5.1.48). Catalysed by cystathionine gamma-synthase: MMAGJ_06050.
- Selenohomocysteine => L-Selenomethionine. Selenohomocysteine + 5-Methyltetrahydropteroyltri-L-glutamate <=> L-Selenomethionine + Tetrahydropteroyltri-L-glutamate (R09365, EC 2.1.1.13, 2.1.1.14). Catalysed by 5-methyltetrahydrofolate--homocysteine methyltransferase: MMAGJ_71380; 5-methyltetrahydropteroyltriglutamate--homocysteine methyltransferase: metE (MMAGJ_77650).
- L-Selenomethionine => Methaneselenol. L-Selenomethionine + H2O <=> Methaneselenol + Ammonia + 2-Oxobutanoate (R04770, EC 4.4.1.1). Catalysed by cystathionine gamma-lyase: MMAGJ_53770.
- L-Selenomethionine => Selenomethionyl-tRNA(Met). ATP + L-Selenomethionine + tRNA(Met) <=> AMP + Diphosphate + Selenomethionyl-tRNA(Met) (R04773, EC 6.1.1.10). Catalysed by methionyl-tRNA synthetase: metG (MMAGJ_07490).
- L-Selenocysteine => L-Selenocystathionine. O-Succinyl-L-homoserine + L-Selenocysteine <=> L-Selenocystathionine + Succinate (R04946, EC 2.5.1.48). Catalysed by cystathionine gamma-synthase: MMAGJ_06050.
- Selenate => Selenite. Selenite + H2O + Ferricytochrome c <=> Selenate + Ferrocytochrome c (R07229, EC 1.97.1.9). Catalysed by putative selenate reductase molybdopterin-binding subunit: MMAGJ_09820.
- Selenite => Hydrogen selenide. Hydrogen selenide + 3 NADP+ + 3 H2O <=> Selenite + 3 NADPH + 5 H+ (R03596, EC 1.8.1.9). Catalysed by thioredoxin reductase (NADPH): trxB (MMAGJ_24550), MMAGJ_43910, trx_2 (MMAGJ_61480).
- Methylselenic acid => Methaneselenol. 2 NADPH + 2 H+ + Methylselenic acid <=> 2 NADP+ + 2 H2O + Methaneselenol (R09372, EC 1.8.1.9). Catalysed by thioredoxin reductase (NADPH): trxB, MMAGJ_43910, trx_2.

## Compounds on the reference map, across all species
Protein; L-Alanine; Hydrogen selenide; Dimethyl selenide; Selenophosphoric acid; L-Selenomethionine; Selenomethionyl-tRNA(Met); Selenite; Adenylyl selenate; L-Selenocysteine; Se-Methyl-L-selenocysteine; Se-Methylselenomethionine; gamma-Glutamyl-Se-methylselenocysteine; Selenate; Selenohomocysteine; L-Selenocystathionine; Methaneselenol; L-Seryl-tRNA(Sec); L-Selenocysteinyl-tRNA(Sec); O-Phosphoseryl-tRNA(Sec); Selenodiglutathione; Glutathioselenol; Trimethylselenonium; 1-Methylseleno-N-acetyl-D-galactosamine; Methylselenic acid; Methylselenopyruvate; Methylselenocysteine Se-oxide

Name of this pathway: Selenocompound metabolism - Mycolicibacterium mageritense
KEGG pathway mmat00450
Class: Metabolism > Metabolism of other amino acids
